Organism: Zea mays Ki11
Source: MaizeGDB_E2P2_Ki11 E2P2 pathway table (computationally predicted pathway/genome database)

Steps:
1. L-aspartate + ATP => L-aspartyl-4-phosphate + ADP (EC 2.7.2.4)
   enzyme: aspartate kinase, encoded by Zm00030ab064310, Zm00030ab094750, Zm00030ab097450, Zm00030ab142600, Zm00030ab177750, Zm00030ab181760, Zm00030ab221280, Zm00030ab258910, Zm00030ab293320, Zm00030ab300200, Zm00030ab310180, Zm00030ab419790, Zm00030ab424690
2. L-aspartyl-4-phosphate + NADPH + H+ <=> L-aspartate 4-semialdehyde + phosphate + NADP+ (EC 1.2.1.11)
   enzyme: aspartate-semialdehyde dehydrogenase, encoded by Zm00030ab215660
3. L-aspartate 4-semialdehyde + NAD(P)H + H+ => L-homoserine + NAD(P)+ (EC 1.1.1.3)
   enzyme: homoserine dehydrogenase, encoded by Zm00030ab097450, Zm00030ab177750, Zm00030ab221280, Zm00030ab310180, Zm00030ab408270

Genes (15): Zm00030ab064310, Zm00030ab094750, Zm00030ab097450, Zm00030ab142600, Zm00030ab177750, Zm00030ab181760, Zm00030ab221280, Zm00030ab258910, Zm00030ab293320, Zm00030ab300200, Zm00030ab310180, Zm00030ab419790, Zm00030ab424690, Zm00030ab215660, Zm00030ab408270

Pathway name: L-homoserine biosynthesis

Identifier: HOMOSERSYN-PWY
Pathway class: Other Amino Acid Biosynthesis
Linked pathways: L-homoserine -> L-methionine biosynthesis I -> L-threonine biosynthesis; L-homoserine -> L-threonine biosynthesis -> L-methionine biosynthesis I; L-aspartate -> L-aspartate biosynthesis
Evidence in the reference record: experimental

Summary (from the reference record of this pathway):
General Background: The amino-acid L-aspartate is central to the synthesis of several other amino-acids (see superpathway of lysine, threonine and methionine biosynthesis II), amongst those are L-threonine and L-methionine. Both of these compounds are synthesized from L-homoserine via O-phospho-L-homoserine. The pathway presented here shows the conversion of L-aspartate into O-phospho-L-homoserine. Although this pathway is composed of three catalytic steps, in bacteria and plant, the first (EC 2.7.2.4) and third (EC 1.1.1.3) of these steps are catalyzed by a multifunctional enzyme [PMID 16216875].
